Coenzyme metabolism > biotin biosynthesis > 7-keto-8-aminopelargonic acid (KAPA) synthase
Pisum sativum, MapMan bin assignment (PLAZA 5.0)

Identifier: 7.6.1
Parent bin: Coenzyme metabolism > biotin biosynthesis

Genes assigned to this bin (2):
- Psat4g224080
- Psat5g229120
